D-alanine biosynthesis in Undibacterium pigrum

Class: Amino-acid biosynthesis. Proteins placed by automatic annotation (unreviewed entries).

Sub-pathway: D-alanine from L-alanine
Step 1 of 1: alanine racemase (EC 5.1.1.1). Genes: DFR42_103255 (A0A318JAX2)
  L-alanine = D-alanine [RHEA:20249]
